Sucrose metabolism in Arabis nemorensis

Class: Glycan biosynthesis. Proteins placed by automatic annotation (unreviewed entries).

Other members. Genes: ANE_LOCUS1116 (A0A565AMT2), ANE_LOCUS2659 (A0A565ATI9), ANE_LOCUS5420 (A0A565B2H6), ANE_LOCUS19082 (A0A565C4Y8), ANE_LOCUS23859 (A0A565CIE7)
